Tricarboxylic acid cycle in Acetivibrio clariflavus DSM 19732

Class: Carbohydrate metabolism. Proteins placed by automatic annotation (unreviewed entries).

Sub-pathway: isocitrate from oxaloacetate
Step 1 of 2: citrate synthase (unknown stereospecificity) (EC 2.3.3.16); citrate (Si)-synthase (EC 2.3.3.1). Genes: Clocl_3344 (G8LXC5), Clocl_3833 (G8M1Q4)
  oxaloacetate + acetyl-CoA + H2O = citrate + CoA + H(+) [RHEA:16845]

Not placed at a step:
Other members. Genes: Clocl_3832 (G8M1Q3)
